Regulon: glysoja_011979 targets
Species: Glycine soja
Database: PlantRegMap
Method: promoter motif matches that lie in conserved elements or pass the FunTFBS conservation filter

Targets with a functional binding site (FunTFBS) (3):
glysoja_021773, glysoja_024170, glysoja_025607

Targets with a motif in a conserved element (49):
glysoja_000226, glysoja_000227, glysoja_000837, glysoja_003119, glysoja_003329, glysoja_004886, glysoja_006126, glysoja_006844, glysoja_007636, glysoja_008310, glysoja_009590, glysoja_009781, glysoja_011869, glysoja_012473, glysoja_013558, glysoja_015317, glysoja_015917, glysoja_016149, glysoja_016267, glysoja_016627, glysoja_020425, glysoja_020729, glysoja_022486, glysoja_022604, glysoja_024212,
glysoja_024318, glysoja_026944, glysoja_028425, glysoja_029905, glysoja_030249, glysoja_031028, glysoja_033491, glysoja_033772, glysoja_034095, glysoja_035508, glysoja_035807, glysoja_039519, glysoja_039878, glysoja_040355, glysoja_040795, glysoja_040884, glysoja_041819, glysoja_042994, glysoja_043662, glysoja_044682, glysoja_045558, glysoja_046114, glysoja_046581, glysoja_049238
